Organism: Brettanomyces naardenensis. Proteins placed by automatic annotation (unreviewed entries).

Member: tetrahydrofolate synthase (EC 6.3.2.17). Genes: BRENAR_LOCUS4773 (A0A448YSZ1)
  (6S)-5,6,7,8-tetrahydrofolyl-(gamma-L-Glu)(n) + L-glutamate + ATP = (6S)-5,6,7,8-tetrahydrofolyl-(gamma-L-Glu)(n+1) + ADP + phosphate + H(+) [RHEA:10580]
Member: dihydrofolate synthase (EC 6.3.2.12). Genes: BRENAR_LOCUS3725 (A0A448YPY7)
  7,8-dihydropteroate + L-glutamate + ATP = 7,8-dihydrofolate + ADP + phosphate + H(+) [RHEA:23584]

Pathway: tetrahydrofolylpolyglutamate biosynthesis (cofactor biosynthesis) in Brettanomyces naardenensis.
